L-tryptophan biosynthesis in Tranquillimonas rosea

Class: Amino-acid biosynthesis. Proteins placed by automatic annotation (unreviewed entries).

Sub-pathway: L-tryptophan from chorismate
Step 1 of 5: anthranilate synthase (EC 4.1.3.27). Genes: trpE (SAMN04490244_10165, A0A1H9P8G4)
  chorismate + L-glutamine = anthranilate + pyruvate + L-glutamate + H(+) [RHEA:21732]
Step 2 of 5: anthranilate phosphoribosyltransferase (EC 2.4.2.18). Genes: trpD (SAMN04490244_101354, A0A1H9PV89)
  N-(5-phospho-beta-D-ribosyl)anthranilate + diphosphate = 5-phospho-alpha-D-ribose 1-diphosphate + anthranilate [RHEA:11768]
Step 3 of 5: phosphoribosylanthranilate isomerase (EC 5.3.1.24). Genes: trpF (SAMN04490244_104361, A0A1H9TT92)
  N-(5-phospho-beta-D-ribosyl)anthranilate = 1-(2-carboxyphenylamino)-1-deoxy-D-ribulose 5-phosphate [RHEA:21540]
Step 4 of 5: indole-3-glycerol-phosphate synthase (EC 4.1.1.48). Genes: trpC (SAMN04490244_106318, A0A1H9V8Y8)
  1-(2-carboxyphenylamino)-1-deoxy-D-ribulose 5-phosphate + H(+) = (1S,2R)-1-C-(indol-3-yl)glycerol 3-phosphate + CO2 + H2O [RHEA:23476]
Step 5 of 5: tryptophan synthase (EC 4.2.1.20). Genes: trpA (SAMN04490244_104350, A0A1H9TSM3), trpB (SAMN04490244_104360, A0A1H9TTC2)
  (1S,2R)-1-C-(indol-3-yl)glycerol 3-phosphate + L-serine = D-glyceraldehyde 3-phosphate + L-tryptophan + H2O [RHEA:10532]
